Trehalose biosynthesis in Chitinophaga flava

Class: Glycan biosynthesis. Proteins placed by automatic annotation (unreviewed entries).

Member: alpha,alpha-trehalose-phosphate synthase (UDP-forming) (EC 2.4.1.15). Genes: DF182_29380 (A0A365XWI5)
  D-glucose 6-phosphate + UDP-alpha-D-glucose = alpha,alpha-trehalose 6-phosphate + UDP + H(+) [RHEA:18889]
Other members. Genes: treZ (DF182_30835, A0A365XWV8)
